MapMan bin: Cell wall organisation > cell wall proteins > hydroxyproline-rich glycoprotein activities > arabinogalactan-protein activities
Species: Lonicera japonica
Database: MapMan bin assignment (PLAZA 5.0)
Identifier: 21.4.1.1
Parent bin: Cell wall organisation > cell wall proteins > hydroxyproline-rich glycoprotein activities
Child terms with annotated genes: Cell wall organisation > cell wall proteins > hydroxyproline-rich glycoprotein activities > arabinogalactan-protein activities > classical arabinogalactan protein (1); Cell wall organisation > cell wall proteins > hydroxyproline-rich glycoprotein activities > arabinogalactan-protein activities > lysine-rich arabinogalactan protein (1); Cell wall organisation > cell wall proteins > hydroxyproline-rich glycoprotein activities > arabinogalactan-protein activities > Fasciclin-type arabinogalactan protein (FLA) (20); Cell wall organisation > cell wall proteins > hydroxyproline-rich glycoprotein activities > arabinogalactan-protein activities > Xylogen-type arabinogalactan protein (XYP/XYLP) (19); Cell wall organisation > cell wall proteins > hydroxyproline-rich glycoprotein activities > arabinogalactan-protein activities > arabinogalactan protein glycosylation (7)

Cell wall organisation > cell wall proteins > hydroxyproline-rich glycoprotein activities > arabinogalactan-protein activities > classical arabinogalactan protein (1):
Lj1A937T96

Cell wall organisation > cell wall proteins > hydroxyproline-rich glycoprotein activities > arabinogalactan-protein activities > lysine-rich arabinogalactan protein (1):
Lj4P158T47

Cell wall organisation > cell wall proteins > hydroxyproline-rich glycoprotein activities > arabinogalactan-protein activities > Fasciclin-type arabinogalactan protein (FLA) (20):
Lj1A797T64, Lj1C709T2, Lj1C709T3, Lj1P154T18, Lj1P787T32, Lj1P889T54, Lj2A1030T59, Lj2A1062T47, Lj2C37G5, Lj2C37T11, Lj2P111T32, Lj3A181T53, Lj3A187T28, Lj3P180T17, Lj3P187T15, Lj8A136T89, Lj8A178T75, Lj8P120T45, Lj8P132T44, Lj9C572G12

Cell wall organisation > cell wall proteins > hydroxyproline-rich glycoprotein activities > arabinogalactan-protein activities > Xylogen-type arabinogalactan protein (XYP/XYLP) (19):
- Lj1A49T58
- Lj1A49T59
- Lj1P274T22
- Lj1P459T0
- Lj2P716T7
- Lj3A732G71
- Lj3A732G72
- Lj3P732T41
- Lj5P241T33
- Lj6A605T81
- Lj6C602T7
- Lj6C602T8
- Lj6C605T5
- Lj7A640T28
- Lj9A320T31
- Lj9P619T29
- Lju1163C0T14
- Lju124C23T8
- Lju7163C0T1

Cell wall organisation > cell wall proteins > hydroxyproline-rich glycoprotein activities > arabinogalactan-protein activities > arabinogalactan protein glycosylation (7):
Lj1A1168G72, Lj2A323T71, Lj3C837G9, Lj3C913T7, Lj5A118T77, Lj7A726G24, Lj9A457T109
